Base excision repair - Spathaspora passalidarum
KEGG pathway spaa03410
Organism: Spathaspora passalidarum (Eukaryotes > Fungi > Ascomycetes > Pichiomycetes)
The steps and any description are KEGG's general ones. This genome's genes are matched to them by orthology.
Class: Genetic Information Processing > Replication and repair

Base excision repair (BER) is the predominant DNA damage repair pathway for the processing of small base lesions, derived from oxidation and alkylation damages. BER is normally defined as DNA repair initiated by lesion-specific DNA glycosylases and completed by either of the two sub-pathways: short-patch BER where only one nucleotide is replaced and long-patch BER where 2-13 nucleotides are replaced. Each sub-pathway of BER relies on the formation of protein complexes that assemble at the site of the DNA lesion and facilitate repair in a coordinated fashion. This process of complex formation appears to provide an increase in specificity and efficiency to the BER pathway, thereby facilitating the maintenance of genome integrity by preventing the accumulation of highly toxic repair intermediates.

Genes
- SPAPADRAFT_63635: hypothetical protein [K03660; EC 3.2.2.-, 4.2.99.18]
- SPAPADRAFT_156404: hypothetical protein [K10773; EC 3.2.2.-, 4.2.99.18]
- SPAPADRAFT_62343: hypothetical protein [K03648; EC 3.2.2.27]
- SPAPADRAFT_51743: hypothetical protein [K20813; EC 3.2.2.29]
- SPAPADRAFT_140201: hypothetical protein [K10771; EC 3.1.11.2]
- SPAPADRAFT_154759: hypothetical protein [K10862; EC 3.1.4.-]
- SPAPADRAFT_59734: hypothetical protein [K10863; EC 3.6.1.70, 3.6.1.71, 3.6.1.72]
- SPAPADRAFT_157322: hypothetical protein [K02332; EC 2.7.7.7]
- SPAPADRAFT_52847: DNA polymerase delta catalytic subunit [K02327; EC 2.7.7.7]
- SPAPADRAFT_63028: hypothetical protein [K02328]
- SPAPADRAFT_133511: DNA-directed DNA polymerase epsilon, catalytic subunit A [K02324; EC 2.7.7.7]
- SPAPADRAFT_48886: DNA-directed DNA polymerase epsilon, subunit B [K02325; EC 2.7.7.7]
- SPAPADRAFT_60934: hypothetical protein [K02326; EC 2.7.7.7]
- SPAPADRAFT_58038: hypothetical protein [K03506; EC 2.7.7.7]
- PCNA (SPAPADRAFT_56738): DNA polymerase delta processivity factor [K04802]
- SPAPADRAFT_71228: hypothetical protein [K10754]
- SPAPADRAFT_59031: hypothetical protein [K10755]
- SPAPADRAFT_63720: replication factor C, subunit RFC4 [K10755]
- SPAPADRAFT_60975: DNA replication factor C [K10756]
- SPAPADRAFT_50766: DNA replication factor C [K10756]
- SPAPADRAFT_148774: hypothetical protein [K04799; EC 3.1.-.-]
- SPAPADRAFT_56206: hypothetical protein [K10747; EC 6.5.1.1, 6.5.1.6, 6.5.1.7]
- SPAPADRAFT_57196: hypothetical protein [K10563; EC 3.2.2.23, 4.2.99.18]
- SPAPADRAFT_60271: 3-methyladenine DNA glycosylase [K01247; EC 3.2.2.21]
